One subsystem of Gut microbiome atlas model msp_0653, a genome-scale metabolic model of Muribaculaceae bacterium sp2 (metagenomic species pangenome msp_0653): 5 reactions.
The model file names no subsystems; reactions are grouped by the subsystem or pathway that their identifiers have in BiGG, VMH, KEGG or MetaCyc, so a group may be only a fragment of its pathway.

1. beta-D-Galactosyl-1,4-beta-D-glucosylceramide galactohydrolase, EC 3.2.1.23
   H2O + LacCer => beta D-Galactose + Glucocerebroside  (cytosol)

2. D-Glucosyl-N-acylsphingosine glucohydrolase, EC 3.2.1.45
   H2O + Glucocerebroside => D-Glucose + Ceramide  (cytosol)

3. Acylneuraminyl hydrolase, EC 3.2.1.18
   H2O + GM4 => Neu5Ac + Cerebroside  (cytosol)

4. beta-D-Galactosyl-1,4-beta-D-glucosylceramide galactohydrolase, EC 3.2.1.23
   H2O + LacCer => Galactose + Glucocerebroside  (cytosol)

5. Digalactosylceramide galactohydrolase, EC 3.2.1.22
   H2O + Digalactosylceramide => Galactose + Cerebroside  (cytosol)

Subsystem: Sphingolipid metabolism